EMBL GEMs Gillisia limnaea DSM 15749: Amino acids and related molecules
Organism: Gillisia limnaea DSM 15749
9 reactions and 5 genes.
The model file names no subsystems; reactions are grouped by the subsystem or pathway that their identifiers have in BiGG, VMH, KEGG or MetaCyc, so a group may be only a fragment of its pathway.

reaction | equation | compartment | EC | gene rule | PMID
Dihydroxy acid dehydratase  2 3 dihydroxy 3 methylpentanoate | (R)-2,3-Dihydroxy-3-methylpentanoate -> H2O + R 2 Oxo 3 methylpentanoate | cytosol | - | - | -
Isoleucine dehydrogenase | H2O + L-Isoleucine + NAD+ <-> H+ + NADH + Ammonium + R 2 Oxo 3 methylpentanoate | cytosol | 1.4.1.20, 1.4.1.9 | WP_006988243.1 | -
Imidazole glycerol 3 phosphate synthase | L-Glutamine + 5-[(5-phospho-1-deoxyribulos-1-ylamino)methylideneamino]-1-(5-phosphoribosyl)imidazole-4-carboxamide -> 5-Amino-1-(5-Phospho-D-ribosyl)imidazole-4-carboxamide + D-erythro-1-(Imidazol-4-yl)glycerol 3-phosphate + L-Glutamate + 2 H+ | cytosol | 2.4.2.-, 4.1.3.-, 4.3.2. | WP_006987157.1 | -
Imidazolonepropionase | H2O + 4-Imidazolone-5-propanoate -> N-Formimidoyl-L-glutamate | cytosol | 3.5.2, 3.5.2.7 | WP_006990112.1 | -
Methylmalonate semialdehyde dehydrogenase  acylating | CoA + NAD+ + S Methylmalonate semialdehyde -> CO2 + NADH + Propanoyl-CoA | cytosol | - | - | -
O succinylhomoserine lyase  methanethiol | O-Succinyl-L-homoserine + Methanethiol -> H+ + L-Methionine + Succinate | cytosol | 4.2.99.9 | - | -
L methionine S oxide reductase  H2O2 | Hydrogen peroxide + L-Methionine -> H2O + L Methionine S oxide | cytosol | - | WP_006990461.1 | -
L methionine S oxide reductase  trdrd | Reduced thioredoxin + L Methionine S oxide -> H2O + L-Methionine + Oxidized thioredoxin | cytosol | 1.8.4.13, 1.8.4.14 | WP_006990461.1 | -
Tryptophanase  L cysteine | L-Cysteine + H2O -> H+ + Hydrogen sulfide + Ammonium + Pyruvate | cytosol | 4.4.1.1, 4.4.1.28, 4.4.1.8 | WP_006989142.1 | -